Pathway: Purine metabolism - Sphaerotilus sulfidivorans
KEGG pathway snn00230
Organism: Sphaerotilus sulfidivorans (Prokaryotes > Bacteria > Betaproteobacteria > Sphaerotilus)
Derived from the reference map by orthology, which does not show that the pathway is active here.
Class: Metabolism > Nucleotide metabolism

De novo purine biosynthesis, PRPP + glutamine => IMP (module M00048, complete in this genome)
Step 1: 5-Phospho-alpha-D-ribose 1-diphosphate + L-Glutamine => 5-Phosphoribosylamine. 5-Phosphoribosylamine + Diphosphate + L-Glutamate <=> L-Glutamine + 5-Phospho-alpha-D-ribose 1-diphosphate + H2O (R01072, EC 2.4.2.14). Catalysed by amidophosphoribosyltransferase: EWH46_05920.
Step 2: 5-Phosphoribosylamine => 5'-Phosphoribosylglycinamide. ATP + 5-Phosphoribosylamine + Glycine <=> ADP + Orthophosphate + 5'-Phosphoribosylglycinamide (R04144, EC 6.3.4.13). Catalysed by phosphoribosylamine---glycine ligase: purD (EWH46_09770).
Step 3: 5'-Phosphoribosylglycinamide => 5'-Phosphoribosyl-N-formylglycinamide. 10-Formyltetrahydrofolate + 5'-Phosphoribosylglycinamide <=> Tetrahydrofolate + 5'-Phosphoribosyl-N-formylglycinamide (R04325, EC 2.1.2.2). Catalysed by phosphoribosylglycinamide formyltransferase 1: EWH46_13155. Alternatively: Formate + ATP + 5'-Phosphoribosylglycinamide <=> ADP + Orthophosphate + 5'-Phosphoribosyl-N-formylglycinamide (R06974, EC 6.3.1.21). Catalysed by phosphoribosylglycinamide formyltransferase 2: EWH46_17355.
Step 4: 5'-Phosphoribosyl-N-formylglycinamide => 2-(Formamido)-N1-(5'-phosphoribosyl)acetamidine. ATP + 5'-Phosphoribosyl-N-formylglycinamide + L-Glutamine + H2O <=> ADP + Orthophosphate + 2-(Formamido)-N1-(5'-phosphoribosyl)acetamidine + L-Glutamate (R04463, EC 6.3.5.3). Catalysed by phosphoribosylformylglycinamidine synthase: EWH46_10255.
Step 5: 2-(Formamido)-N1-(5'-phosphoribosyl)acetamidine => Aminoimidazole ribotide. ATP + 2-(Formamido)-N1-(5'-phosphoribosyl)acetamidine <=> ADP + Orthophosphate + Aminoimidazole ribotide (R04208, EC 6.3.3.1). Catalysed by phosphoribosylformylglycinamidine cyclo-ligase: EWH46_08820.
Step 6: Aminoimidazole ribotide => 5-Carboxyamino-1-(5-phospho-D-ribosyl)imidazole. ATP + Aminoimidazole ribotide + HCO3- <=> ADP + Orthophosphate + 5-Carboxyamino-1-(5-phospho-D-ribosyl)imidazole (R07404, EC 6.3.4.18). Catalysed by 5-(carboxyamino)imidazole ribonucleotide synthase: EWH46_16750.
Step 7: 5-Carboxyamino-1-(5-phospho-D-ribosyl)imidazole <=> 1-(5-Phospho-D-ribosyl)-5-amino-4-imidazolecarboxylate (R07405, EC 5.4.99.18). Catalysed by 5-(carboxyamino)imidazole ribonucleotide mutase: purE (EWH46_16755).
Step 8: 1-(5-Phospho-D-ribosyl)-5-amino-4-imidazolecarboxylate <=> 1-(5'-Phosphoribosyl)-5-amino-4-(N-succinocarboxamide)-imidazole. ATP + 1-(5-Phospho-D-ribosyl)-5-amino-4-imidazolecarboxylate + L-Aspartate <=> ADP + Orthophosphate + 1-(5'-Phosphoribosyl)-5-amino-4-(N-succinocarboxamide)-imidazole (R04591, EC 6.3.2.6). Catalysed by phosphoribosylaminoimidazole-succinocarboxamide synthase: EWH46_16770.
Step 9: 1-(5'-Phosphoribosyl)-5-amino-4-(N-succinocarboxamide)-imidazole <=> 1-(5'-Phosphoribosyl)-5-amino-4-imidazolecarboxamide. 1-(5'-Phosphoribosyl)-5-amino-4-(N-succinocarboxamide)-imidazole <=> Fumarate + 1-(5'-Phosphoribosyl)-5-amino-4-imidazolecarboxamide (R04559, EC 4.3.2.2). Catalysed by adenylosuccinate lyase: EWH46_01275.
Step 10: 1-(5'-Phosphoribosyl)-5-amino-4-imidazolecarboxamide => 1-(5'-Phosphoribosyl)-5-formamido-4-imidazolecarboxamide. 10-Formyltetrahydrofolate + 1-(5'-Phosphoribosyl)-5-amino-4-imidazolecarboxamide <=> Tetrahydrofolate + 1-(5'-Phosphoribosyl)-5-formamido-4-imidazolecarboxamide (R04560, EC 2.1.2.3). Catalysed by phosphoribosylaminoimidazolecarboxamide formyltransferase / IMP cyclohydrolase: purH (EWH46_14635).
Step 11: 1-(5'-Phosphoribosyl)-5-formamido-4-imidazolecarboxamide <=> IMP. IMP + H2O <=> 1-(5'-Phosphoribosyl)-5-formamido-4-imidazolecarboxamide (R01127, EC 3.5.4.10). Catalysed by phosphoribosylaminoimidazolecarboxamide formyltransferase / IMP cyclohydrolase: purH.

Adenine ribonucleotide degradation, AMP => Urate (module M00958, complete in this genome)
Step 1: AMP => IMP. Reaction R00181. No gene is listed for this step.
Step 2: IMP => Inosine. IMP + H2O <=> Inosine + Orthophosphate (R01126, EC 3.1.3.5). Catalysed by 5'-nucleotidase: EWH46_07640; 5'/3'-nucleotidase: surE (EWH46_06340); 5'-nucleotidase / UDP-sugar diphosphatase: EWH46_01435.
Step 3: From the substrate of step 1: AMP => Adenosine. AMP + H2O <=> Adenosine + Orthophosphate (R00183, EC 3.1.3.5). Catalysed by 5'-nucleotidase: EWH46_07640; 5'/3'-nucleotidase: surE; 5'-nucleotidase / UDP-sugar diphosphatase: EWH46_01435.
Step 4: Adenosine => Inosine. Adenosine + H2O <=> Inosine + Ammonia (R01560, EC 3.5.4.4). Catalysed by purine-nucleoside/S-methyl-5'-thioadenosine phosphorylase / adenosine deaminase: pgeF (EWH46_09605).
Step 5: Inosine <=> Hypoxanthine. Inosine + Orthophosphate <=> Hypoxanthine + alpha-D-Ribose 1-phosphate (R01863, EC 2.4.2.1). Catalysed by purine-nucleoside/S-methyl-5'-thioadenosine phosphorylase / adenosine deaminase: pgeF; purine/pyrimidine-nucleoside phosphorylase: EWH46_12940.
Step 6: Hypoxanthine => Xanthine. Hypoxanthine + NAD+ + H2O <=> Xanthine + NADH + H+ (R01768, EC 1.17.1.4). Catalysed by xanthine dehydrogenase small subunit: xdhA (EWH46_14105); xanthine dehydrogenase large subunit: xdhB (EWH46_14110).
Step 7: Xanthine => Urate. Xanthine + NAD+ + H2O <=> Urate + NADH + H+ (R02103, EC 1.17.1.4). Catalysed by xanthine dehydrogenase small subunit: xdhA; xanthine dehydrogenase large subunit: xdhB.

Guanine ribonucleotide biosynthesis, IMP => GDP,GTP (module M00050, complete in this genome)
Step 1: IMP => Xanthosine 5'-phosphate. IMP + NAD+ + H2O <=> Xanthosine 5'-phosphate + NADH + H+ (R01130, EC 1.1.1.205). Catalysed by IMP dehydrogenase: guaB (EWH46_07445).
Step 2: Xanthosine 5'-phosphate => GMP. ATP + Xanthosine 5'-phosphate + Ammonia <=> AMP + Diphosphate + GMP (R01230, EC 6.3.5.2). Catalysed by GMP synthase (glutamine-hydrolysing): guaA (EWH46_07455). Alternatively: ATP + Xanthosine 5'-phosphate + L-Glutamine + H2O <=> AMP + Diphosphate + GMP + L-Glutamate (R01231, EC 6.3.5.2). Catalysed by GMP synthase (glutamine-hydrolysing): guaA.
Step 3: GMP <=> GDP. ATP + GMP <=> ADP + GDP (R00332, EC 2.7.4.8). Catalysed by guanylate kinase: EWH46_13205.
Step 4: GDP <=> GTP. ATP + GDP <=> ADP + GTP (R00330, EC 2.7.4.6). Catalysed by nucleoside-diphosphate kinase: EWH46_06745.

Adenine ribonucleotide biosynthesis, IMP => ADP,ATP (module M00049, complete in this genome)
Step 1: IMP => N6-(1,2-Dicarboxyethyl)-AMP. GTP + IMP + L-Aspartate <=> GDP + Orthophosphate + N6-(1,2-Dicarboxyethyl)-AMP (R01135, EC 6.3.4.4). Catalysed by adenylosuccinate synthase: EWH46_06820.
Step 2: N6-(1,2-Dicarboxyethyl)-AMP => AMP. N6-(1,2-Dicarboxyethyl)-AMP <=> Fumarate + AMP (R01083, EC 4.3.2.2). Catalysed by adenylosuccinate lyase: EWH46_01275.
Step 3: AMP <=> ADP. ATP + AMP <=> 2 ADP (R00127, EC 2.7.4.3). Catalysed by adenylate kinase: EWH46_05255.
Step 4: ADP <=> ATP. ATP + NDP <=> ADP + Nucleoside triphosphate (R00331, EC 2.7.4.6). Catalysed by nucleoside-diphosphate kinase: EWH46_06745.

Guanine ribonucleotide degradation, GMP => Urate (module M00959, complete in this genome)
Step 1: GMP => Guanosine. GMP + H2O <=> Guanosine + Orthophosphate (R01227, EC 3.1.3.5). Catalysed by 5'-nucleotidase: EWH46_07640; 5'/3'-nucleotidase: surE; 5'-nucleotidase / UDP-sugar diphosphatase: EWH46_01435.
Step 2: Guanosine <=> Guanine. Guanosine + Orthophosphate <=> Guanine + alpha-D-Ribose 1-phosphate (R02147, EC 2.4.2.1). Catalysed by purine-nucleoside/S-methyl-5'-thioadenosine phosphorylase / adenosine deaminase: pgeF; purine/pyrimidine-nucleoside phosphorylase: EWH46_12940.
Step 3: Guanine => Xanthine. Guanine + H2O <=> Xanthine + Ammonia (R01676, EC 3.5.4.3). Catalysed by guanine deaminase: guaD (EWH46_14095).
Step 4: Xanthine => Urate. Reaction R02103 (xdhA, xdhB), as in step 7 of module M00958.

Deoxyribonucleotide biosynthesis, ADP/GDP/CDP/UDP => dATP/dGTP/dCTP/dUTP (module M00053, partly present)
Step 1: ADP => dADP. dADP + Thioredoxin disulfide + H2O <=> Thioredoxin + ADP (R02017, EC 1.17.4.1). Catalysed by ribonucleoside-diphosphate reductase alpha chain: EWH46_16665, EWH46_15695.
Step 2: dADP <=> dATP. ATP + dADP <=> ADP + dATP (R01137, EC 2.7.4.6). Catalysed by nucleoside-diphosphate kinase: EWH46_06745.
Step 3: New starting compound: GDP => dGDP. dGDP + Thioredoxin disulfide + H2O <=> GDP + Thioredoxin (R02019, EC 1.17.4.1). Catalysed by ribonucleoside-diphosphate reductase alpha chain: EWH46_16665, EWH46_15695.
Step 4: dGDP <=> dGTP. ATP + dGDP <=> ADP + dGTP (R01857, EC 2.7.4.6). Catalysed by nucleoside-diphosphate kinase: EWH46_06745.
Step 5: New starting compound: CDP => dCDP. dCDP + Thioredoxin disulfide + H2O <=> Thioredoxin + CDP (R02024, EC 1.17.4.1). Catalysed by ribonucleoside-diphosphate reductase alpha chain: EWH46_16665, EWH46_15695.
Step 6: dCDP => dCTP. ATP + dCDP <=> ADP + dCTP (R02326, EC 2.7.4.6). Catalysed by nucleoside-diphosphate kinase: EWH46_06745.
Step 7: New starting compound: UDP => dUDP. dUDP + Thioredoxin disulfide + H2O <=> Thioredoxin + UDP (R02018, EC 1.17.4.1). Catalysed by ribonucleoside-diphosphate reductase alpha chain: EWH46_16665, EWH46_15695.
Step 8: dUDP => dUTP. ATP + dUDP <=> ADP + dUTP (R02331, EC 2.7.4.6). Catalysed by nucleoside-diphosphate kinase: EWH46_06745.

Further reactions
* 5-Hydroxyisourate => 5-Hydroxy-2-oxo-4-ureido-2,5-dihydro-1H-imidazole-5-carboxylate. 5-Hydroxyisourate + H2O <=> 5-Hydroxy-2-oxo-4-ureido-2,5-dihydro-1H-imidazole-5-carboxylate (R06601, EC 3.5.2.17). Catalysed by 5-hydroxyisourate hydrolase: uraH (EWH46_09835).
* (S)-Allantoin <=> Allantoate. (S)-Allantoin + H2O <=> Allantoate (R02425, EC 3.5.2.5). Catalysed by allantoinase: puuE (EWH46_09830).
* D-Ribose 5-phosphate => 5-Phospho-alpha-D-ribose 1-diphosphate. ATP + D-Ribose 5-phosphate <=> AMP + 5-Phospho-alpha-D-ribose 1-diphosphate (R01049, EC 2.7.6.1). Catalysed by ribose-phosphate pyrophosphokinase: EWH46_02465.
* AMP => Adenine. AMP + H2O <=> Adenine + D-Ribose 5-phosphate (R00182, EC 3.2.2.4). Catalysed by AMP nucleosidase: EWH46_01955.
* Adenine => Hypoxanthine. Adenine + H2O <=> Hypoxanthine + Ammonia (R01244, EC 3.5.4.2). Catalysed by adenine deaminase: EWH46_01895.
* dAMP <=> dADP. ATP + dAMP <=> ADP + dADP (R01547, EC 2.7.4.3). Catalysed by adenylate kinase: EWH46_05255.
* dAMP <=> Deoxyadenosine. dAMP + H2O <=> Deoxyadenosine + Orthophosphate (R02088, EC 3.1.3.5). Catalysed by 5'-nucleotidase: EWH46_07640; 5'/3'-nucleotidase: surE; 5'-nucleotidase / UDP-sugar diphosphatase: EWH46_01435.
* Adenosine <=> AMP. ATP + Adenosine <=> ADP + AMP (R00185, EC 2.7.1.20). Catalysed by adenosine kinase: EWH46_16640.
* Adenosine <=> Adenine. Adenosine + Orthophosphate <=> Adenine + alpha-D-Ribose 1-phosphate (R01561, EC 2.4.2.1). Catalysed by purine-nucleoside/S-methyl-5'-thioadenosine phosphorylase / adenosine deaminase: pgeF; purine/pyrimidine-nucleoside phosphorylase: EWH46_12940.
* Xanthosine 5'-phosphate => Xanthosine. Xanthosine 5'-phosphate + H2O <=> Xanthosine + Orthophosphate (R02719, EC 3.1.3.5). Catalysed by 5'-nucleotidase: EWH46_07640; 5'/3'-nucleotidase: surE; 5'-nucleotidase / UDP-sugar diphosphatase: EWH46_01435.
* Xanthosine <=> Xanthine. Xanthosine + Orthophosphate <=> Xanthine + alpha-D-Ribose 1-phosphate (R02297, EC 2.4.2.1). Catalysed by purine/pyrimidine-nucleoside phosphorylase: EWH46_12940.
* (S)-Allantoin <=> (R)(-)-Allantoin (R03925, EC 5.1.99.3). Catalysed by allantoin racemase: EWH46_15950.
* Urea => HCO3- + Ammonia. Urea + 2 H2O <=> HCO3- + 2 Ammonia (R13420, EC 3.5.1.5). Catalysed by urease subunit alpha: ureC (EWH46_03305); urease subunit beta: EWH46_03310; urease subunit gamma: ureA (EWH46_03320).
* P1,P4-Bis(5'-adenosyl)tetraphosphate => ADP. P1,P4-Bis(5'-adenosyl)tetraphosphate + H2O <=> 2 ADP (R00125, EC 3.6.1.41). Catalysed by bis(5'-nucleosyl)-tetraphosphatase (symmetrical): EWH46_12015.
* ATP => 3',5'-Cyclic AMP. ATP <=> 3',5'-Cyclic AMP + Diphosphate (R00089, EC 4.6.1.1). Catalysed by adenylate cyclase: EWH46_05215.
* GMP => IMP. IMP + Ammonia + NADP+ <=> GMP + NADPH + H+ (R01134, EC 1.7.1.7). Catalysed by GMP reductase: EWH46_04550.
* dGTP => dGMP. dGTP + H2O <=> dGMP + Diphosphate (R01855, EC 3.6.1.-). Catalysed by XTP/dITP diphosphohydrolase: rdgB (EWH46_13230).
* dGMP <=> Deoxyguanosine. dGMP + H2O <=> Deoxyguanosine + Orthophosphate (R01968, EC 3.1.3.5). Catalysed by 5'-nucleotidase: EWH46_07640; 5'/3'-nucleotidase: surE; 5'-nucleotidase / UDP-sugar diphosphatase: EWH46_01435.
* dGMP <=> dGDP. ATP + dGMP <=> ADP + dGDP (R02090, EC 2.7.4.8). Catalysed by guanylate kinase: EWH46_13205.
* N6-Succino-2-amino-2'-deoxyadenylate => dZMP. N6-Succino-2-amino-2'-deoxyadenylate <=> dZMP + Fumarate (R12851, EC 4.3.2.2). Catalysed by adenylosuccinate lyase: EWH46_01275.
* dZMP => dZDP. dZMP + ATP <=> dZDP + ADP (R12852, EC 2.7.4.8). Catalysed by guanylate kinase: EWH46_13205.
* dZDP => dZTP. dZDP + ATP <=> dZTP + ADP (R12853, EC 2.7.4.6). Catalysed by nucleoside-diphosphate kinase: EWH46_06745.
* GTP => Guanosine 3'-diphosphate 5'-triphosphate. ATP + GTP <=> AMP + Guanosine 3'-diphosphate 5'-triphosphate (R00429, EC 2.7.6.5). Catalysed by GTP pyrophosphokinase: EWH46_08735; GTP diphosphokinase / guanosine-3',5'-bis(diphosphate) 3'-diphosphatase: EWH46_13195.
* Guanosine 3'-diphosphate 5'-triphosphate <=> Guanosine 3',5'-bis(diphosphate). Guanosine 3'-diphosphate 5'-triphosphate + H2O <=> Guanosine 3',5'-bis(diphosphate) + Orthophosphate (R03409, EC 3.6.1.11, 3.6.1.40). Catalysed by exopolyphosphatase / guanosine-5'-triphosphate,3'-diphosphate pyrophosphatase: EWH46_02080.
* Guanosine 3',5'-bis(diphosphate) <=> GDP. Guanosine 3',5'-bis(diphosphate) + H2O <=> GDP + Diphosphate (R00336, EC 3.1.7.2). Catalysed by GTP diphosphokinase / guanosine-3',5'-bis(diphosphate) 3'-diphosphatase: EWH46_13195.
* GTP => 3',5'-Cyclic GMP. GTP <=> 3',5'-Cyclic GMP + Diphosphate (R00434, EC 4.6.1.1). Catalysed by adenylate cyclase: EWH46_05215.
* IDP <=> ITP. ATP + IDP <=> ADP + ITP (R00722, EC 2.7.4.6). Catalysed by nucleoside-diphosphate kinase: EWH46_06745.
* ITP => IMP. ITP + H2O <=> IMP + Diphosphate (R00720, EC 3.6.1.66). Catalysed by XTP/dITP diphosphohydrolase: rdgB.
* ADP-ribose => D-Ribose 5-phosphate. ADP-ribose + H2O <=> AMP + D-Ribose 5-phosphate (R01054, EC 3.6.1.13, 3.6.1.-). Catalysed by ADP-ribose diphosphatase: EWH46_10805.
* alpha-D-Ribose 1-phosphate <=> D-Ribose 5-phosphate (R01057, EC 5.4.2.2). Catalysed by phosphoglucomutase: EWH46_08590.
* XTP => Xanthosine 5'-phosphate. XTP + H2O <=> Xanthosine 5'-phosphate + Diphosphate (R02720, EC 3.6.1.66). Catalysed by XTP/dITP diphosphohydrolase: rdgB.
* dIDP <=> dITP. ATP + dIDP <=> ADP + dITP (R03530, EC 2.7.4.6). Catalysed by nucleoside-diphosphate kinase: EWH46_06745.
* dITP => 2'-Deoxyinosine 5'-phosphate. dITP + H2O <=> 2'-Deoxyinosine 5'-phosphate + Diphosphate (R03531, EC 3.6.1.66). Catalysed by XTP/dITP diphosphohydrolase: rdgB.
* 3'-AMP => Adenosine. 3'-AMP + H2O <=> Adenosine + Orthophosphate (R01562, EC 3.1.3.6). Catalysed by 5'/3'-nucleotidase: surE.
* Guanosine 3'-phosphate => Guanosine. Guanosine 3'-phosphate + H2O <=> Guanosine + Orthophosphate (R02148, EC 3.1.3.6). Catalysed by 5'/3'-nucleotidase: surE.
* Sulfate => Adenylyl sulfate. ATP + Sulfate <=> Diphosphate + Adenylyl sulfate (R00529, EC 2.7.7.4). Catalysed by sulfate adenylyltransferase subunit 1: EWH46_05670; sulfate adenylyltransferase subunit 2: cysD (EWH46_05675).

Modules complete in this genome
* De novo purine biosynthesis, PRPP + glutamine => IMP (M00048)
* Adenine ribonucleotide biosynthesis, IMP => ADP,ATP (M00049)
* Guanine ribonucleotide biosynthesis, IMP => GDP,GTP (M00050)
* PRPP biosynthesis, ribose-5P => PRPP (M00005)
* Guanine ribonucleotide degradation, GMP => Urate (M00959)
* Adenine ribonucleotide degradation, AMP => Urate (M00958)
